UDP-N-acetyl-D-glucosamine biosynthesis I

Organism: Ruegeria pomeroyi DSS-3
Source: RPOM246200Cyc 24.0 (computationally predicted pathway/genome database)

Reactions in order:
1. D-glucopyranose 6-phosphate <=> β-D-fructofuranose 6-phosphate (EC 5.3.1.9; PGLUCISOM-RXN)
   enzyme: glucose-6-phosphate isomerase, encoded by SPO_RS10380
2. β-D-fructofuranose 6-phosphate + L-glutamine <=> D-glucosamine 6-phosphate + L-glutamate (EC 2.6.1.16; L-GLN-FRUCT-6-P-AMINOTRANS-RXN)
   enzyme: glucosamine--fructose-6-phosphate aminotransferase, encoded by SPO_RS09375
   enzyme: glutamine--fructose-6-phosphate aminotransferase, encoded by SPO_RS20540
3. D-glucosamine 6-phosphate <=> α-D-glucosamine 1-phosphate (EC 5.4.2.10; 5.4.2.10-RXN)
   enzyme: phosphoglucosamine mutase, encoded by SPO_RS06955
4. α-D-glucosamine 1-phosphate + acetyl-CoA => H+ + N-acetyl-α-D-glucosamine 1-phosphate + coenzyme A (EC 2.3.1.157; 2.3.1.157-RXN)
   enzyme: bifunctional N-acetylglucosamine-1-phosphate uridyltransferase/glucosamine-1-phosphate acetyltransferase, encoded by SPO_RS14205
5. H+ + N-acetyl-α-D-glucosamine 1-phosphate + UTP => UDP-N-acetyl-α-D-glucosamine + diphosphate (EC 2.7.7.23; NAG1P-URIDYLTRANS-RXN)
   enzyme: bifunctional N-acetylglucosamine-1-phosphate uridyltransferase/glucosamine-1-phosphate acetyltransferase, encoded by SPO_RS14205

Genes (5): SPO_RS10380, SPO_RS09375, SPO_RS20540, SPO_RS06955, SPO_RS14205

Identifier: UDPNAGSYN-PWY
Synonyms: UDP-N-acetyl-D-glucosamine biosynthesis
Pathway class: UDP-N-acetyl-D-glucosamine Biosynthesis
Evidence: computational
